Regulon: 676744856 targets
Species: Sisymbrium irio
Database: PlantRegMap
Method: promoter scan with the factor's binding motif, no further support

Genes with the motif in their promoter (206):
676788224, 676721548, 676772010, 676706542, 676781908, 676712892, 676726298, 676714522, 676739418, 676790902, 676720568, 676727702, 676731940, 676738224, 676745752, 676792092, 676753356, 676717612, 676732346, 676727630, 676715330, 676749330, 676740930, 676762646, 676747674,
676778012, 676744174, 676770286, 676773786, 676764898, 676735206, 676716910, 676707128, 676707358, 676718854, 676779018, 676722976, 676702302, 676793382, 676730808, 676767232, 676760516, 676698540, 676759928, 676787812, 676726588, 676725998, 676750388, 676698230, 676768758,
676708392, 676697634, 676717326, 676718148, 676780632, 676743908, 676759934, 676790744, 676741214, 676725774, 676751708, 676702632, 676773474, 676758050, 676712704, 676779886, 676740342, 676786530, 676722916, 676745926, 676765222, 676713402, 676697930, 676704990, 676771386,
676732248, 676788176, 676733726, 676737228, 676780110, 676702656, 676786416, 676759902, 676767998, 676794430, 676754730, 676746616, 676723958, 676777100, 676703570, 676722536, 676720466, 676768962, 676720570, 676705918, 676718224, 676714682, 676765312, 676738238, 676764030,
676727136, 676792160, 676701262, 676740678, 676752056, 676768580, 676788462, 676765910, 676767866, 676773878, 676735624, 676727558, 676720468, 676702618, 676781266, 676771244, 676728188, 676753634, 676700980, 676794432, 676714346, 676781262, 676730010, 676699190, 676763834,
676758074, 676733062, 676758970, 676786524, 676763832, 676762644, 676714860, 676714136, 676741732, 676712226, 676713422, 676765220, 676793672, 676744618, 676729528, 676765704, 676773626, 676711258, 676755688, 676781216, 676746392, 676739830, 676769498, 676776440, 676754326,
676786810, 676740512, 676749870, 676776708, 676761912, 676737684, 676743024, 676760154, 676761448, 676778348, 676787980, 676757008, 676752092, 676775220, 676774808, 676779742, 676726672, 676760006, 676713092, 676757182, 676739228, 676777314, 676788512, 676777230, 676763784,
676786414, 676740612, 676711342, 676703684, 676747936, 676776346, 676789264, 676787972, 676717124, 676773462, 676723184, 676744178, 676783124, 676792632, 676791988, 676708008, 676718012, 676763676, 676697470, 676733222, 676736322, 676788228, 676752054, 676775860, 676723206,
676713578, 676734526, 676767378, 676772890, 676782952, 676727596
